Fatty acid oxidation in Ochrobactrum intermedium LMG 3301
Subsystem of AGORA2 Ochrobactrum intermedium LMG 3301, a genome-scale metabolic model of Ochrobactrum intermedium LMG 3301, version 2.01. It holds 9 reactions and 11 genes.
Reactions are grouped by the subsystem they have in other AGORA2 strains.

reaction | equation | compartment | EC | gene rule | PMID
ACACT2r: acetyl-CoA C-acyltransferase (butanoyl-CoA) (r) | Acetyl-CoA + Butanoyl-CoA ⇌ 3-Oxohexanoyl-CoA + CoA | cytoplasm | 2.3.1.16 | g.2725.peg.3083 or g.2725.peg.3162 or g.2725.peg.2573 or g.2725.peg.2573 or g.2725.peg.2140 or g.2725.peg.1880 or g.2725.peg.3162 or g.2725.peg.3083 | -
ACACT3r: acetyl-CoA C-acyltransferase (hexanoyl-CoA) (r) | Acetyl-CoA + Hexanoyl-CoA (n-C6:0CoA) ⇌ 3-Oxooctanoyl-CoA + CoA | cytoplasm | 2.3.1.16 | g.2725.peg.2573 or g.2725.peg.3162 or g.2725.peg.3083 | -
ACACT4r: acetyl-CoA C-acyltransferase (octanoyl-CoA) (r) | Acetyl-CoA + Octanoyl-CoA (n-C8:0CoA) ⇌ 3-Oxodecanoyl-CoA + CoA | cytoplasm | 2.3.1.16 | g.2725.peg.2573 or g.2725.peg.3162 or g.2725.peg.3083 | -
ACACT5r: acetyl-CoA C-acyltransferase (decanoyl-CoA) (r) | Acetyl-CoA + Decanoyl-CoA (n-C10:0CoA) ⇌ 3-Oxododecanoyl-CoA + CoA | cytoplasm | 2.3.1.16 | g.2725.peg.3162 or g.2725.peg.3083 or g.2725.peg.2573 | -
ACACT6r: acetyl-CoA C-acyltransferase (dodecanoyl-CoA) (r) | Acetyl-CoA + Dodecanoyl-CoA (n-C12:0CoA) ⇌ 3-Oxotetradecanoyl-CoA + CoA | cytoplasm | 2.3.1.16 | g.2725.peg.3083 or g.2725.peg.3162 or g.2725.peg.2573 | -
ACACT7r: acetyl-CoA C-acyltransferase (tetradecanoyl-CoA) (r) | Acetyl-CoA + Tetradecanoyl-CoA (n-C14:0CoA) ⇌ 3-oxopalmitoyl-CoA(4-) + CoA | cytoplasm | 2.3.1.16 | g.2725.peg.2573 or g.2725.peg.3162 or g.2725.peg.3083 | -
FA80ACPHi: fatty-acyl-ACP hydrolase | H2O + Octanoyl-ACP (n-C8:0ACP) → acyl carrier protein + H+ + octanoate (n-C8:0) | cytoplasm | 3.1.2.21 | g.2725.peg.922 | -
ACOATA: Acetyl Coenzyme A Acp Transacylase | acyl carrier protein + Acetyl-CoA ⇌ Acetyl-ACP + CoA | cytoplasm | 2.3.1.38 | (g.2725.peg.4012 or g.2725.peg.4037 or g.2725.peg.4152) and g.2725.peg.4318 | -
MCOATA: Malonyl Coenzyme A-Acp Transacylase | acyl carrier protein + Malonyl-CoA ⇌ CoA + Malonyl-[acyl-carrier protein] | cytoplasm | 2.3.1.85 | g.2725.peg.4282 | -

Genes: g.2725.peg.3083, g.2725.peg.3162, g.2725.peg.2573, g.2725.peg.2140, g.2725.peg.1880, g.2725.peg.4012, g.2725.peg.4037, g.2725.peg.4152, g.2725.peg.4318, g.2725.peg.922, g.2725.peg.4282